Cobalamin transport and metabolism - Bacteroides sp. CACC 737
KEGG pathway bace04980
Organism: Bacteroides sp. CACC 737 (Prokaryotes > Bacteria > Bacteroidota > Bacteroides)
Projected from a reference pathway through KEGG orthologs, so not all of it need apply to this organism.
Only part of this genome's gene assignments is listed here.
Class: Organismal Systems > Digestive system

Interactions and regulation (reference wiring, genes placed by orthology):
Cobamide coenzyme activates scpA/mutA.
Cobamide coenzyme binds meaB.
meaB binds scpA/mutA.

Genes:
metH (H1A11_10510): 5-methyltetrahydrofolate--homocysteine methyltransferase [K00548; EC 2.1.1.13]
scpA (H1A11_11820): methylmalonyl-CoA mutase [K01847; EC 5.4.99.2]
mutA (H1A11_11825): methylmalonyl-CoA mutase [K01847; EC 5.4.99.2]
meaB (H1A11_00755): GTPase [K07588; EC 3.6.5.-]
